Arginine biosynthesis - Serpentinimonas raichei
KEGG pathway cbaa00220
Organism: Serpentinimonas raichei (Prokaryotes > Bacteria > Betaproteobacteria > Serpentinimonas)
The steps and any description are KEGG's general ones. This genome's genes are matched to them by orthology.
Class: Metabolism > Amino acid metabolism

Ornithine biosynthesis, glutamate => ornithine (module M00028, complete in this genome):
1) L-Glutamate => N-Acetyl-L-glutamate. Acetyl-CoA + L-Glutamate <=> CoA + N-Acetyl-L-glutamate (R00259, EC 2.3.1.1). Catalysed by glutamate N-acetyltransferase / amino-acid N-acetyltransferase: SRAA_0117; amino-acid N-acetyltransferase: SRAA_0410.
2) N-Acetyl-L-glutamate => N-Acetyl-L-glutamate 5-phosphate. ATP + N-Acetyl-L-glutamate <=> ADP + N-Acetyl-L-glutamate 5-phosphate (R02649, EC 2.7.2.8). Catalysed by acetylglutamate kinase: argB (SRAA_1905).
3) N-Acetyl-L-glutamate 5-phosphate => N-Acetyl-L-glutamate 5-semialdehyde. N-Acetyl-L-glutamate 5-semialdehyde + Orthophosphate + NADP+ <=> N-Acetyl-L-glutamate 5-phosphate + NADPH + H+ (R03443, EC 1.2.1.38). Catalysed by N-acetyl-gamma-glutamyl-phosphate reductase: SRAA_1834.
4) N-Acetyl-L-glutamate 5-semialdehyde => N-Acetylornithine. N-Acetylornithine + 2-Oxoglutarate <=> N-Acetyl-L-glutamate 5-semialdehyde + L-Glutamate (R02283, EC 2.6.1.11). Catalysed by acetylornithine/N-succinyldiaminopimelate aminotransferase: SRAA_1607.
5) N-Acetylornithine <=> L-Ornithine. N-Acetylornithine + L-Glutamate <=> L-Ornithine + N-Acetyl-L-glutamate (R02282, EC 2.3.1.35). Catalysed by glutamate N-acetyltransferase / amino-acid N-acetyltransferase: SRAA_0117.

Arginine biosynthesis, ornithine => arginine (module M00844, complete in this genome):
1) Carbamoyl phosphate + L-Ornithine => L-Citrulline. Carbamoyl phosphate + L-Ornithine <=> Orthophosphate + L-Citrulline (R01398, EC 2.1.3.3). Catalysed by ornithine carbamoyltransferase: argF (SRAA_1608).
2) L-Citrulline + L-Aspartate => N-(L-Arginino)succinate. ATP + L-Citrulline + L-Aspartate <=> AMP + Diphosphate + N-(L-Arginino)succinate (R01954, EC 6.3.4.5). Catalysed by argininosuccinate synthase: SRAA_1486.
3) N-(L-Arginino)succinate => L-Arginine + Fumarate. N-(L-Arginino)succinate <=> Fumarate + L-Arginine (R01086, EC 4.3.2.1). Catalysed by argininosuccinate lyase: SRAA_1926.

Further reactions:
- Ammonia => L-Glutamine. ATP + L-Glutamate + Ammonia <=> ADP + Orthophosphate + L-Glutamine (R00253, EC 6.3.1.2). Catalysed by glutamine synthetase: SRAA_2194, SRAA_1916.
- L-Glutamate <=> Ammonia. L-Glutamate + NAD+ + H2O <=> 2-Oxoglutarate + Ammonia + NADH + H+ (R00243, EC 1.4.1.3). Catalysed by glutamate dehydrogenase (NAD(P)+): SRAA_0760.
- L-Glutamate <=> Ammonia. L-Glutamate + NADP+ + H2O <=> 2-Oxoglutarate + Ammonia + NADPH + H+ (R00248, EC 1.4.1.3, 1.4.1.4). Catalysed by glutamate dehydrogenase (NAD(P)+): SRAA_0760; glutamate dehydrogenase (NADP+): SRAA_0677.
- Urea <=> Urea-1-carboxylate. ATP + Urea + HCO3- <=> ADP + Orthophosphate + Urea-1-carboxylate (R00774, EC 6.3.4.6). Catalysed by urea/guanidine carboxylase: SRAA_0219.
- Urea-1-carboxylate => CO2. Urea-1-carboxylate + H2O <=> 2 CO2 + 2 Ammonia (R00005, EC 3.5.1.54). Catalysed by allophanate hydrolase: SRAA_0220.
- Urea => Ammonia + HCO3-. Urea + 2 H2O <=> HCO3- + 2 Ammonia (R13420, EC 3.5.1.5). Catalysed by urease subunit alpha: ureC (SRAA_1945); urease subunit beta: ureB (SRAA_1944); urease subunit gamma: ureA (SRAA_1942).
- 2-Oxoglutarate => L-Glutamate. L-Alanine + 2-Oxoglutarate <=> Pyruvate + L-Glutamate (R00258, EC 2.6.1.2). Catalysed by alanine-synthesizing transaminase: SRAA_0764.

Modules complete in this genome:
- Ornithine biosynthesis, glutamate => ornithine (M00028)
- Arginine biosynthesis, ornithine => arginine (M00844)
